One subsystem of EMBL GEMs Bradyrhizobium erythrophlei GAS401, a genome-scale metabolic model of Bradyrhizobium erythrophlei GAS401: 3 reactions and 1 gene.
The model file names no subsystems; reactions are grouped by the subsystem or pathway that their identifiers have in BiGG, VMH, KEGG or MetaCyc, so a group may be only a fragment of its pathway.

1. Allantoin transport in via proton symport
   Allantoin [extracellular space] + H+ [extracellular space] <=> Allantoin [cytosol] + H+ [cytosol]
   Genes: WP_072817453.1

2. Deoxyadenosine kinase, EC 2.7.1.76
   ATP + Deoxyadenosine => ADP + DAMP + H+  (cytosol)

3. Deoxyguanosine kinase, EC 2.7.1.113, 2.7.1.145, 2.7.1.74
   ATP + Deoxyguanosine => ADP + DGMP + H+  (cytosol)

Subsystem: Purine metabolism